Organism: Solanum tuberosum
Source: MapMan bin assignment (Mercator4 v7, UniTato)

Genes assigned to this bin (1):
- Soltu.DM.07G006370

MapMan bin: Vesicle trafficking > autophagosome formation > expansion > FYVE3-FYVE2 regulatory system > phosphatidylinositol 3-phosphate effector *(FYVE2)
Identifier: 22.9.3.5.1
Parent bin: Vesicle trafficking > autophagosome formation > expansion > FYVE3-FYVE2 regulatory system
